Protoporphyrin-IX biosynthesis in Microlunatus sagamiharensis

Class: Porphyrin-containing compound metabolism. Proteins placed by automatic annotation (unreviewed entries).

Sub-pathway: 5-aminolevulinate from L-glutamyl-tRNA(Glu)
Step 1 of 2: glutamyl-tRNA reductase (EC 1.2.1.70). Genes: hemA (SAMN04488544_4035, A0A1H2NHA6)
  (S)-4-amino-5-oxopentanoate + tRNA(Glu) + NADP(+) = L-glutamyl-tRNA(Glu) + NADPH + H(+) [RHEA:12344]
Step 2 of 2: glutamate-1-semialdehyde 2,1-aminomutase (EC 5.4.3.8). Genes: hemL (SAMN04488544_4043, A0A1H2NHK6)
  (S)-4-amino-5-oxopentanoate = 5-aminolevulinate [RHEA:14265]

Sub-pathway: coproporphyrinogen-III from 5-aminolevulinate
Step 1 of 4: porphobilinogen synthase (EC 4.2.1.24). Genes: SAMN04488544_4042 (A0A1H2NH88)
  2 5-aminolevulinate = porphobilinogen + 2 H2O + H(+) [RHEA:24064]
Step 4 of 4: uroporphyrinogen decarboxylase (EC 4.1.1.37). Genes: hemE (SAMN04488544_1214, A0A1H2M1A8)
  uroporphyrinogen III + 4 H(+) = coproporphyrinogen III + 4 CO2 [RHEA:19865]
